# O-Antigen repeat unit biosynthesis - Capnocytophaga cynodegmi
KEGG pathway ccyn00542
Organism: Capnocytophaga cynodegmi (Prokaryotes > Bacteria > Bacteroidota > Capnocytophaga)
Derived from the reference map by orthology, which does not show that the pathway is active here.
Class: Metabolism > Glycan biosynthesis and metabolism

O-antigen is a repetitive glycan polymer synthesized as the most variable part in the lipopolysaccharide (LPS) biosynthesis (map00541). Structural diversity of O-antigen repeat units results from genetic diversity as summarized here for completely sequenced Escherichia coli genomes, many of which are for pathogenic strains.

[Genes]
- CGC48_06255: UDP-GlcNAc:undecaprenyl-phosphate/decaprenyl-phosphate GlcNAc-1-phosphate transferase [K02851; EC 2.7.8.33, 2.7.8.35]
